71388.4 (emmamglass/ProbioticsAndWomensHealth): Cyanoamino acid metabolism
Organism: Vibrio halioticoli
4 reactions and 2 genes.
The model file names no subsystems; reactions are grouped by the subsystem or pathway that their identifiers have in BiGG, VMH, KEGG or MetaCyc, so a group may be only a fragment of its pathway.
Identifiers like now:GBF35_11770 are KEGG genes, often of other species, which seem to stand in for this genome's matching genes.

1. (R)-Prunasin beta-D-glucohydrolase, EC 3.2.1.118
   H2O + (R)-Prunasin <=> Mandelonitrile + ALPHA-D-GLUCOSE  (cytosol)
   Genes: now:GBF35_11770

2. amygdalin beta-glucosidase, EC 3.2.1.117
   (R)-Prunasin + ALPHA-D-GLUCOSE <=> (R)-Amygdalin + H2O  (cytosol)
   Genes: now:GBF35_11770

3. alpha-Aminopropiononitrile aminohydrolase, EC 3.5.5.1
   alpha-Aminopropiononitrile + 2 H2O + H+ <=> NH3 + D-Alanine  (cytosol)
   Genes: pat:Patl_0189

4. gamma-Amino-gamma-cyanobutanoate aminohydrolase, EC 3.5.5.1
   4-Amino-4-cyanobutanoic acid + 2 H2O <=> NH3 + D-Glutamate  (cytosol)
   Genes: pat:Patl_0189